MapMan bin: RNA biosynthesis > organelle machinery > RNA polymerase activities > plastid-encoded RNA polymerase (PEP) complex > essential co-factor components > component PAP6/FLN1
Species: Petunia axillaris
Database: MapMan bin assignment (PLAZA 5.0)
Identifier: 15.6.1.2.2.6
Parent bin: RNA biosynthesis > organelle machinery > RNA polymerase activities > plastid-encoded RNA polymerase (PEP) complex > essential co-factor components

Genes assigned to this bin (1):
- Peaxi162Scf00427g00622
